Organism: Vibrio ezurae NBRC 102218. Proteins placed by automatic annotation (unreviewed entries).

Sub-pathway: L-leucine from 3-methyl-2-oxobutanoate
Step 1 of 4: 2-isopropylmalate synthase (EC 2.3.3.13). Genes: leuA (VEZ01S_05_01230, U3CBN7)
  3-methyl-2-oxobutanoate + acetyl-CoA + H2O = (2S)-2-isopropylmalate + CoA + H(+) [RHEA:21524]
Step 2 of 4: 3-isopropylmalate dehydratase (EC 4.2.1.33). Genes: leuC (VEZ01S_05_01250, U3AFP2), leuD (VEZ01S_05_01260, U3AZU8)
  (2R,3S)-3-isopropylmalate = (2S)-2-isopropylmalate [RHEA:32287]
Step 3 of 4: 3-isopropylmalate dehydrogenase (EC 1.1.1.85). Genes: leuB (VEZ01S_05_01240, U3AYD3)
  (2R,3S)-3-isopropylmalate + NAD(+) = 4-methyl-2-oxopentanoate + CO2 + NADH [RHEA:32271]
Step 4 of 4: branched-chain-amino-acid transaminase (EC 2.6.1.42). Genes: ilvE (VEZ01S_51_00080, U3B5A8)
  L-isoleucine + 2-oxoglutarate = (S)-3-methyl-2-oxopentanoate + L-glutamate [RHEA:24801]
  L-valine + 2-oxoglutarate = 3-methyl-2-oxobutanoate + L-glutamate [RHEA:24813]
  L-leucine + 2-oxoglutarate = 4-methyl-2-oxopentanoate + L-glutamate [RHEA:18321]

Pathway: L-leucine biosynthesis (amino-acid biosynthesis) in Vibrio ezurae NBRC 102218.
